Pathway: Propanoate metabolism - Coenobita brevimanus (land hermit crab)
KEGG pathway cbrm00640
Organism: Coenobita brevimanus (land hermit crab)
Genes are placed on KEGG's reference pathway by orthology. The organism may not use every step.
Only part of this genome's gene assignments is listed here.
Class: Metabolism > Carbohydrate metabolism

[Reactions]
Propanoyl-CoA => (S)-Methylmalonyl-CoA. ATP + Propanoyl-CoA + HCO3- <=> ADP + Orthophosphate + (S)-Methylmalonyl-CoA (R01859, EC 6.4.1.3). Catalysed by propionyl-CoA carboxylase beta subunit: 145394798.
(R)-Methylmalonyl-CoA <=> Succinyl-CoA (R00833, EC 5.4.99.2). Catalysed by methylmalonyl-CoA mutase: 145402807.
Propanoyl-CoA <=> Propionyladenylate. Propionyladenylate + CoA <=> AMP + Propanoyl-CoA (R00926, EC 6.2.1.1, 6.2.1.17). Catalysed by acetyl-CoA synthetase: AcCoAS (145405781), 145414704; propionyl-CoA synthetase: 145398484.
Propionyladenylate <=> Propanoate. ATP + Propanoate <=> Diphosphate + Propionyladenylate (R01354, EC 6.2.1.1, 6.2.1.17). Catalysed by acetyl-CoA synthetase: AcCoAS, 145414704; propionyl-CoA synthetase: 145398484.
Thiamin diphosphate + 2-Oxobutanoate => 2-(alpha-Hydroxypropyl)thiamine diphosphate. 2-Oxobutanoate + Thiamin diphosphate <=> 2-(alpha-Hydroxypropyl)thiamine diphosphate + CO2 (R10996, EC 1.2.4.4). Catalysed by 2-oxoisovalerate dehydrogenase E1 component subunit alpha: BckdhA (145397728).
2-(alpha-Hydroxypropyl)thiamine diphosphate + Enzyme N6-(lipoyl)lysine <=> Enzyme N6-(S-propyldihydrolipoyl)lysine + Thiamin diphosphate (R10997, EC 1.2.4.4). Catalysed by 2-oxoisovalerate dehydrogenase E1 component subunit alpha: BckdhA.
Enzyme N6-(dihydrolipoyl)lysine => Enzyme N6-(lipoyl)lysine. Enzyme N6-(dihydrolipoyl)lysine + NAD+ <=> Enzyme N6-(lipoyl)lysine + NADH + H+ (R07618, EC 1.8.1.4). Catalysed by dihydrolipoyl dehydrogenase: 145404661.
Succinate <=> Succinyl-CoA. GTP + Succinate + CoA <=> GDP + Orthophosphate + Succinyl-CoA (R00432, EC 6.2.1.4). Catalysed by succinyl-CoA synthetase alpha subunit: Scsalpha1 (145397833); succinyl-CoA synthetase beta subunit: ScsbetaA (145405834).
